A KEGG organism pathway
Organism: Mesorhizobium loti NZP2037 (Prokaryotes > Bacteria > Alphaproteobacteria > Mesorhizobium)
Derived from the reference map by orthology, which does not show that the pathway is active here.

Reactions
  1D-myo-Inositol 3-phosphate => myo-Inositol. 1D-myo-Inositol 3-phosphate + H2O <=> myo-Inositol + Orthophosphate (R01187, EC 3.1.3.25). Catalysed by myo-inositol-1(or 4)-monophosphatase: A9174_02955, A9174_06310, A9174_25995.
  Inositol 1-phosphate => myo-Inositol. Inositol 1-phosphate + H2O <=> myo-Inositol + Orthophosphate (R01185, EC 3.1.3.25). Catalysed by myo-inositol-1(or 4)-monophosphatase: A9174_02955, A9174_06310, A9174_25995.
  myo-Inositol <=> 2,4,6/3,5-Pentahydroxycyclohexanone. myo-Inositol + NAD+ <=> 2,4,6/3,5-Pentahydroxycyclohexanone + NADH + H+ (R01183, EC 1.1.1.18). Catalysed by myo-inositol 2-dehydrogenase / D-chiro-inositol 1-dehydrogenase: A9174_02380.
  2,4,6/3,5-Pentahydroxycyclohexanone <=> 3D-3,5/4-Trihydroxycyclohexane-1,2-dione. 2,4,6/3,5-Pentahydroxycyclohexanone <=> 3D-3,5/4-Trihydroxycyclohexane-1,2-dione + H2O (R02782, EC 4.2.1.44). Catalysed by inosose dehydratase: A9174_02425, A9174_10640, A9174_12415, A9174_35180.
  3D-3,5/4-Trihydroxycyclohexane-1,2-dione => 5-Deoxy-D-glucuronate. 3D-3,5/4-Trihydroxycyclohexane-1,2-dione + H2O <=> 5-Deoxy-D-glucuronate (R08603, EC 3.7.1.22). Catalysed by 3D-(3,5/4)-trihydroxycyclohexane-1,2-dione acylhydrolase (decyclizing): A9174_02420, A9174_10635.
  5-Deoxy-D-glucuronate <=> 2-Deoxy-5-keto-D-gluconic acid (R08503, EC 5.3.1.30). Catalysed by 5-deoxy-glucuronate isomerase: A9174_02435, A9174_10625.
  2-Deoxy-5-keto-D-gluconic acid => 2-Deoxy-5-keto-D-gluconic acid 6-phosphate. 2-Deoxy-5-keto-D-gluconic acid + ATP <=> 2-Deoxy-5-keto-D-gluconic acid 6-phosphate + ADP (R05661, EC 2.7.1.92). Catalysed by 5-dehydro-2-deoxygluconokinase: A9174_02415, A9174_10630.
  3-Oxopropanoate => Acetyl-CoA. 3-Oxopropanoate + CoA + NAD+ <=> Acetyl-CoA + CO2 + NADH + H+ (R00705, EC 1.2.1.18, 1.2.1.27). Catalysed by malonate-semialdehyde dehydrogenase (acetylating) / methylmalonate-semialdehyde dehydrogenase: A9174_06080.
  3-Oxopropanoate => Acetyl-CoA. 3-Oxopropanoate + CoA + NADP+ <=> Acetyl-CoA + CO2 + NADPH + H+ (R00706, EC 1.2.1.18). Catalysed by malonate-semialdehyde dehydrogenase (acetylating) / methylmalonate-semialdehyde dehydrogenase: A9174_06080.
  Glycerone phosphate => D-Glyceraldehyde 3-phosphate. D-Glyceraldehyde 3-phosphate <=> Glycerone phosphate (R01015, EC 5.3.1.1). Catalysed by triosephosphate isomerase (TIM): A9174_22560.
  myo-Inositol 4-phosphate => myo-Inositol. myo-Inositol 4-phosphate + H2O <=> myo-Inositol + Orthophosphate (R01186, EC 3.1.3.25). Catalysed by myo-inositol-1(or 4)-monophosphatase: A9174_02955, A9174_06310, A9174_25995.
  1D-chiro-Inositol <=> 1-Keto-D-chiro-inositol. 1D-chiro-Inositol + NAD+ <=> 1-Keto-D-chiro-inositol + NADH + H+ (R09951, EC 1.1.1.369). Catalysed by myo-inositol 2-dehydrogenase / D-chiro-inositol 1-dehydrogenase: A9174_02380.
  1-Keto-D-chiro-inositol <=> 2,4,6/3,5-Pentahydroxycyclohexanone (R09952, EC 5.3.99.11). Catalysed by 2-keto-myo-inositol isomerase: A9174_31105.

Other genes on the map
  A9174_05735: acid phosphatase [K21302; EC 3.1.3.64]

The pathway described above: Inositol phosphate metabolism - Mesorhizobium loti NZP2037
KEGG pathway mln00562
Class: Metabolism > Carbohydrate metabolism
